Organism: Camellia sinensis var. sinensis. Proteins placed by automatic annotation (unreviewed entries).

Member: molybdopterin-synthase adenylyltransferase (EC 2.7.7.80); molybdopterin synthase sulfurtransferase (EC 2.8.1.11). Genes: MOCS3 (TEA_004619, A0A4S4DEV1)
  [molybdopterin-synthase sulfur-carrier protein]-C-terminal Gly-Gly + ATP + H(+) = [molybdopterin-synthase sulfur-carrier protein]-C-terminal Gly-Gly-AMP + diphosphate [RHEA:43616]
  [molybdopterin-synthase sulfur-carrier protein]-C-terminal Gly-Gly-AMP + S-sulfanyl-L-cysteinyl-[cysteine desulfurase] + AH2 = [molybdopterin-synthase sulfur-carrier protein]-C-terminal-Gly-aminoethanethioate + L-cysteinyl-[cysteine desulfurase] + A + AMP + 2 H(+) [RHEA:48612]
Other members. Genes: NCS6 (TEA_000795, A0A4S4DR64), TEA_025776 (A0A4S4E732), TEA_028271 (A0A4S4ESC4), TEA_020256 (A0A4S4F1I5), TEA_019991 (A0A4V3WQV3)

Pathway: 5-methoxycarbonylmethyl-2-thiouridine-tRNA biosynthesis (trna modification) in Camellia sinensis var. sinensis.
